Organism: Oryza sativa Japonica Group
Source: PlantRegMap (part 6 of 10)

Genes with the motif in their promoter, continued:
LOC_Os07g49410, LOC_Os09g35740, LOC_Os12g05470, LOC_Os04g53930, LOC_Os11g39390, LOC_Os09g33820, LOC_Os08g32990, LOC_Os11g45560, LOC_Os03g06980, LOC_Os04g56360, LOC_Os11g21910, LOC_Os09g26890, LOC_Os12g04520, LOC_Os01g06610, LOC_Os12g31370, LOC_Os06g30440, LOC_Os01g63710, LOC_Os11g07550, LOC_Os09g09450, LOC_Os07g15880, LOC_Os09g29080, LOC_Os03g17900, LOC_Os03g03520, LOC_Os02g13670, LOC_Os04g38000,
LOC_Os06g41750, LOC_Os08g29340, LOC_Os02g33730, LOC_Os12g42330, LOC_Os06g06310, LOC_Os01g38580, LOC_Os06g41030, LOC_Os07g39500, LOC_Os03g08700, LOC_Os12g41720, LOC_Os08g33100, LOC_Os01g18410, LOC_Os09g25314, LOC_Os05g04570, LOC_Os02g42120, LOC_Os09g12540, LOC_Os03g30080, LOC_Os12g21580, LOC_Os08g37760, LOC_Os05g39200, LOC_Os12g42180, LOC_Os11g43540, LOC_Os06g02440, LOC_Os07g14840, LOC_Os05g05580,
LOC_Os10g30860, LOC_Os10g40324, LOC_Os06g39780, LOC_Os12g17540, LOC_Os03g15630, LOC_Os10g34930, LOC_Os04g42990, LOC_Os12g24650, LOC_Os05g14290, LOC_Os01g47300, LOC_Os11g10000, LOC_Os04g22230, LOC_Os08g12670, LOC_Os06g04780, LOC_Os12g22470, LOC_Os03g37360, LOC_Os01g74130, LOC_Os04g05640, LOC_Os07g17510, LOC_Os02g02860, LOC_Os06g09030, LOC_Os07g48190, LOC_Os11g29490, LOC_Os02g29110, LOC_Os06g05190,
LOC_Os07g39530, LOC_Os08g14250, LOC_Os01g73070, LOC_Os01g06370, LOC_Os03g60080, LOC_Os08g17220, LOC_Os10g39060, LOC_Os10g41590, LOC_Os05g50710, LOC_Os09g27250, LOC_Os07g44640, LOC_Os06g08510, LOC_Os07g25370, LOC_Os01g61260, LOC_Os11g40740, LOC_Os01g39870, LOC_Os05g23830, LOC_Os06g42710, LOC_Os01g18744, LOC_Os01g52390, LOC_Os02g44140, LOC_Os05g25460, LOC_Os07g36300, LOC_Os08g11720, LOC_Os07g45910,
LOC_Os06g34810, LOC_Os01g14514, LOC_Os01g08464, LOC_Os02g20990, LOC_Os11g43820, LOC_Os11g28910, LOC_Os02g57670, LOC_Os06g29010, LOC_Os08g36650, LOC_Os10g34890, LOC_Os07g19494, LOC_Os04g49960, LOC_Os03g04030, LOC_Os12g13810, LOC_Os08g22740, LOC_Os07g24100, LOC_Os07g13870, LOC_Os02g15780, LOC_Os11g38680, LOC_Os06g11930, LOC_Os07g23494, LOC_Os08g16610, LOC_Os08g41540, LOC_Os11g32950, LOC_Os11g24080,
LOC_Os10g16890, LOC_Os03g33990, LOC_Os09g29860, LOC_Os07g18860, LOC_Os11g05240, LOC_Os04g43750, LOC_Os01g14330, LOC_Os05g48300, LOC_Os11g40520, LOC_Os10g08690, LOC_Os02g06420, LOC_Os07g40820, LOC_Os08g12330, LOC_Os07g30310, LOC_Os02g11850, LOC_Os01g36870, LOC_Os11g02870, LOC_Os12g28280, LOC_Os12g37780, LOC_Os06g14340, LOC_Os03g57620, LOC_Os02g51210, LOC_Os08g35140, LOC_Os01g43260, LOC_Os07g19170,
LOC_Os02g09280, LOC_Os05g04940, LOC_Os07g47380, LOC_Os12g34854, LOC_Os05g28940, LOC_Os01g26990, LOC_Os03g19650, LOC_Os07g35710, LOC_Os01g42220, LOC_Os02g42340, LOC_Os12g41150, LOC_Os02g32770, LOC_Os11g46850, LOC_Os12g01870, LOC_Os11g34860, LOC_Os03g62140, LOC_Os02g58090, LOC_Os03g19275, LOC_Os06g42040, LOC_Os06g22654, LOC_Os12g06780, LOC_Os07g36020, LOC_Os06g49740, LOC_Os06g42220, LOC_Os02g49530,
LOC_Os11g26795, LOC_Os06g26020, FEN1A, LOC_Os03g06910, LOC_Os08g30634, LOC_Os11g04750, LOC_Os07g03260, LOC_Os07g08520, LOC_Os03g59940, LOC_Os12g30350, LOC_Os01g51700, LOC_Os03g63160, LOC_Os04g19490, LOC_Os07g32350, LOC_Os11g19290, LOC_Os03g33010, LOC_Os11g47200, LOC_Os02g56565, LOC_Os01g56670, LOC_Os09g26610, LOC_Os06g46090, LOC_Os02g37020, LOC_Os07g44940, LOC_Os12g14870, LOC_Os04g57470,
LOC_Os05g44090, LOC_Os04g22790, LOC_Os07g09490, LOC_Os01g45770, LOC_Os08g09210, ChrUn.fgenesh.gene.87, LOC_Os01g67210, LOC_Os10g24190, LOC_Os10g40210, LOC_Os05g31460, LOC_Os09g28340, LOC_Os04g06950, LOC_Os08g38160, LOC_Os12g07980, LOC_Os01g29820, LOC_Os01g10340, LOC_Os02g27960, LOC_Os03g47686, LOC_Os01g34530, LOC_Os05g37610, LOC_Os04g56020, LOC_Os11g05190, LOC_Os08g03430, LOC_Os05g11980, LOC_Os10g25210,
LOC_Os08g07140, LOC_Os02g09530, LOC_Os02g39530, LOC_Os07g42310, LOC_Os02g56740, LOC_Os10g42080, LOC_Os01g49210, LOC_Os10g01250, LOC_Os04g19830, LOC_Os10g10760, LOC_Os09g22500, LOC_Os06g44100, LOC_Os09g36480, LOC_Os01g40720, LOC_Os07g41560, LOC_Os10g14814, LOC_Os03g27270, LOC_Os11g40560, LOC_Os07g01380, LOC_Os06g03500, LOC_Os09g34010, LOC_Os06g10950, LOC_Os08g28710, LOC_Os08g04870, LOC_Os10g28760,
LOC_Os04g10219, LOC_Os01g53140, LOC_Os03g51270, LOC_Os11g15220, LOC_Os03g22410, LOC_Os09g22440, LOC_Os02g48200, LOC_Os03g21750, LOC_Os04g12890, LOC_Os10g11820, LOC_Os06g42824, LOC_Os08g30980, LOC_Os09g15290, LOC_Os07g28230, LOC_Os11g19320, LOC_Os07g48750, LOC_Os10g28830, LOC_Os03g49590, LOC_Os11g13730, LOC_Os05g38650, LOC_Os08g27674, LOC_Os04g21650, LOC_Os01g36810, LOC_Os07g44190, LOC_Os02g17120,
LOC_Os08g07300, LOC_Os08g25799, LOC_Os01g68420, LOC_Os06g03030, LOC_Os04g49590, LOC_Os04g40620, LOC_Os08g15620, LOC_Os02g55630, LOC_Os12g15870, LOC_Os04g04030, LOC_Os12g21860, LOC_Os06g11820, LOC_Os12g18790, LOC_Os07g11000, LOC_Os08g16730, LOC_Os09g21590, LOC_Os11g01290, LOC_Os07g07580, LOC_Os02g33790, LOC_Os10g30290, LOC_Os07g06450, LOC_Os12g39950, LOC_Os03g13060, LOC_Os06g42300, LOC_Os02g19690,
LOC_Os10g29750, LOC_Os12g32800, LOC_Os10g17470, LOC_Os02g34490, LOC_Os06g04460, LOC_Os06g35524, LOC_Os07g41564, LOC_Os02g51230, LOC_Os03g25680, LOC_Os01g63080, LOC_Os03g19960, LOC_Os02g19900, LOC_Os02g34950, LOC_Os04g07500, LOC_Os12g43100, LOC_Os07g42354, LOC_Os03g07930, LOC_Os12g22870, LOC_Os10g31760, LOC_Os04g10214, LOC_Os05g30190, LOC_Os07g29400, LOC_Os04g31090, LOC_Os09g37760, LOC_Os11g45590,
LOC_Os03g47030, LOC_Os05g17370, LOC_Os12g04080, LOC_Os04g14510, LOC_Os10g27450, LOC_Os12g34980, LOC_Os04g52684, LOC_Os09g38540, LOC_Os09g12950, LOC_Os10g17489, LOC_Os03g15810, LOC_Os03g08834, LOC_Os04g18280, LOC_Os06g04830, LOC_Os02g09650, LOC_Os01g20070, LOC_Os06g04195, LOC_Os02g26910, LOC_Os03g49200, LOC_Os10g04640, LOC_Os03g52594, LOC_Os10g34280, LOC_Os07g19290, LOC_Os07g41970, LOC_Os01g45070,
LOC_Os04g34690, LOC_Os03g24830, LOC_Os02g54700, LOC_Os10g34440, LOC_Os04g04590, LOC_Os03g37234, LOC_Os12g07680, LOC_Os07g36740, LOC_Os04g12450, LOC_Os09g18460, LOC_Os06g49710, LOC_Os04g30740, LOC_Os04g56320, LOC_Os01g40320, LOC_Os01g32980, LOC_Os09g04720, LOC_Os07g38310, LOC_Os05g27749, LOC_Os05g02240, LOC_Os11g45420, LOC_Os12g12610, LOC_Os01g47256, LOC_Os03g20820, LOC_Os08g32380, LOC_Os09g36890,
LOC_Os06g26270, LOC_Os07g38760, LOC_Os02g58260, LOC_Os04g21740, LOC_Os02g51350, LOC_Os05g25120, LOC_Os12g17370, LOC_Os01g14120, LOC_Os04g04310, LOC_Os02g40210, LOC_Os04g29410, LOC_Os04g35305, LOC_Os04g52240, LOC_Os04g28980, LOC_Os05g39960, LOC_Os06g04900, LOC_Os02g21685, LOC_Os04g41229, LOC_Os01g22560, LOC_Os06g04722, LOC_Os07g33690, LOC_Os03g38510, LOC_Os02g34590, LOC_Os07g02840, LOC_Os07g38160,
LOC_Os09g36960, LOC_Os03g07750, LOC_Os12g02210, LOC_Os05g16140, LOC_Os03g24380, LOC_Os09g11570, LOC_Os05g02040, LOC_Os09g08840, LOC_Os02g55470, LOC_Os06g34530, LOC_Os09g21910, LOC_Os05g46180, LOC_Os11g16740, LOC_Os09g38759, LOC_Os03g43114, LOC_Os02g49360, LOC_Os06g06510, LOC_Os03g03680, LOC_Os06g43010, LOC_Os11g12460, LOC_Os06g03270, LOC_Os06g34610, LOC_Os02g51750, LOC_Os01g34130, LOC_Os12g38900,
LOC_Os06g38370, LOC_Os06g36650, LOC_Os03g33060, LOC_Os03g24260, LOC_Os08g09970, LOC_Os12g15820, LOC_Os10g32070, LOC_Os02g35600, LOC_Os02g22420, LOC_Os10g30640, LOC_Os04g28810, LOC_Os08g24030, LOC_Os09g37570, LOC_Os06g15550, LOC_Os07g44700, LOC_Os12g29560, LOC_Os03g60760, LOC_Os03g40870, LOC_Os01g53760, LOC_Os11g02464, LOC_Os01g07080, LOC_Os07g44050, LOC_Os09g12070, LOC_Os02g24820, LOC_Os08g25390,
LOC_Os08g16600, LOC_Os06g07960, LOC_Os03g59220, LOC_Os01g34110, LOC_Os03g64420, LOC_Os01g08440, LOC_Os02g17460, LOC_Os08g02190, LOC_Os02g50570, LOC_Os05g03520, LOC_Os06g13220, LOC_Os05g49250, LOC_Os10g15050, LOC_Os01g32920, LOC_Os12g27670, LOC_Os03g22530, LOC_Os01g29580, LOC_Os03g57750, LOC_Os10g08002, LOC_Os03g02410, LOC_Os01g15510, LOC_Os04g57790, LOC_Os06g23160, LOC_Os11g30880, LOC_Os04g02160,
LOC_Os01g66020, LOC_Os06g30880, LOC_Os11g01090, LOC_Os07g30220, LOC_Os02g49130, LOC_Os03g46750, LOC_Os07g42390, LOC_Os01g16714, LOC_Os08g31700, LOC_Os01g66570, LOC_Os10g29070, LOC_Os08g40020, LOC_Os12g22850, LOC_Os04g44540, LOC_Os10g38040, LOC_Os05g39340, LOC_Os02g44480, LOC_Os12g32240, LOC_Os06g20390, LOC_Os03g33030, LOC_Os10g22869, LOC_Os05g46280, LOC_Os11g09630, LOC_Os08g31390, LOC_Os02g50520,
LOC_Os01g01369, LOC_Os06g29880, LOC_Os01g38550, LOC_Os12g29420, LOC_Os02g11750, LOC_Os11g30720, LOC_Os06g45330, LOC_Os09g21460, LOC_Os10g36260, LOC_Os11g35790, LOC_Os07g32890, LOC_Os02g34070, LOC_Os03g47860, LOC_Os04g17080, LOC_Os04g33840, LOC_Os07g45000, LOC_Os09g11050, LOC_Os12g13770, LOC_Os01g29790, LOC_Os03g53620, LOC_Os07g12570, LOC_Os04g11940, LOC_Os04g57680, LOC_Os11g39810, LOC_Os11g10500,
LOC_Os02g43380, LOC_Os01g16930, LOC_Os07g38350, LOC_Os02g32540, LOC_Os01g07750, LOC_Os01g21260, LOC_Os01g21110, LOC_Os06g03570, LOC_Os01g10260, LOC_Os03g49020, LOC_Os09g32440, LOC_Os04g40370, LOC_Os01g67134, LOC_Os09g19540, LOC_Os05g44950, LOC_Os08g08260, LOC_Os01g28930, LOC_Os09g26060, LOC_Os03g28260, LOC_Os07g29810, LOC_Os04g14560, LOC_Os04g55450, LOC_Os05g42340, LOC_Os04g42770, LOC_Os04g11540,
LOC_Os09g09380, LOC_Os05g48350, LOC_Os02g29890, LOC_Os03g33700, LOC_Os10g35294, LOC_Os02g48340, LOC_Os04g02670, LOC_Os09g10670, LOC_Os02g03150, LOC_Os02g32870, LOC_Os01g13170, LOC_Os10g10794, LOC_Os02g51130, LOC_Os06g09000, LOC_Os01g55250, LOC_Os12g40650, LOC_Os10g24400, LOC_Os01g70990, LOC_Os07g29440, LOC_Os02g35590, LOC_Os08g40980, LOC_Os07g04000, LOC_Os07g46240, LOC_Os02g25300, LOC_Os01g04900,
LOC_Os04g43580, LOC_Os03g59030, LOC_Os05g06860, LOC_Os03g11660, LOC_Os02g58070, LOC_Os09g01690, LOC_Os06g23040, LOC_Os06g03910, LOC_Os07g44990, LOC_Os10g08110, LOC_Os04g44170, LOC_Os06g50733, LOC_Os07g40510, LOC_Os04g37930, LOC_Os06g13170, LOC_Os05g22970, LOC_Os12g07940, LOC_Os12g04710, LOC_Os05g04830, LOC_Os06g11640, LOC_Os01g51480, LOC_Os12g03920, LOC_Os11g03900, LOC_Os02g03810, LOC_Os04g17200,
LOC_Os12g41956, LOC_Os04g38274, LOC_Os11g06520, LOC_Os01g52970, LOC_Os07g46510, LOC_Os01g18770, LOC_Os08g38730, LOC_Os06g04510, LOC_Os05g48900, LOC_Os06g28290, LOC_Os03g19830, LOC_Os08g05290, LOC_Os08g27070, LOC_Os06g40120, LOC_Os05g06460, LOC_Os01g37850, LOC_Os08g37560, LOC_Os01g34900, LOC_Os01g45659, LOC_Os02g06570, LOC_Os06g14690, LOC_Os05g32250, LOC_Os06g41850, LOC_Os02g40330, ChrSy.fgenesh.gene.71,
LOC_Os12g38140, LOC_Os07g05310, LOC_Os05g44800, LOC_Os06g50000, LOC_Os10g28480, LOC_Os11g22090, LOC_Os04g12480, LOC_Os01g56090, LOC_Os02g22800, LOC_Os05g01010, LOC_Os10g34710, LOC_Os03g47246, LOC_Os01g38960, LOC_Os07g28900, LOC_Os09g03850, LOC_Os04g28390, LOC_Os04g50180, LOC_Os12g36800, LOC_Os09g13360, LOC_Os01g12180, LOC_Os01g58990, LOC_Os09g23650, LOC_Os05g38850, LOC_Os01g02880, LOC_Os04g45750,
LOC_Os06g17140, LOC_Os12g09260, LOC_Os12g05220, LOC_Os08g26800, LOC_Os03g45410, LOC_Os06g20090, LOC_Os09g01900, LOC_Os10g24840, LOC_Os08g01680, LOC_Os05g31610, LOC_Os11g02930, LOC_Os08g34790, LOC_Os03g29730, LOC_Os01g01930, LOC_Os03g46810, LOC_Os05g25340, LOC_Os01g06570, LOC_Os03g13030, LOC_Os02g36910, LOC_Os03g27350, LOC_Os02g06850, LOC_Os09g09310, LOC_Os06g48280, LOC_Os10g32060, LOC_Os03g29470,
LOC_Os10g01810, LOC_Os08g37070, LOC_Os06g09540, LOC_Os05g50120, LOC_Os10g25800, LOC_Os03g59310, LOC_Os04g36730, LOC_Os02g33660, LOC_Os03g12040, LOC_Os09g32850, LOC_Os05g51820, LOC_Os05g49560, LOC_Os04g50660, LOC_Os08g22300, LOC_Os01g52810, LOC_Os07g48070, LOC_Os04g26450, LOC_Os06g28420, LOC_Os07g29880, LOC_Os12g05770, LOC_Os11g06360, LOC_Os04g43450, LOC_Os06g51340, LOC_Os05g14730, LOC_Os01g40980,
LOC_Os11g12390, LOC_Os01g64900, LOC_Os03g02874, LOC_Os07g02410, LOC_Os12g32499, LOC_Os07g30240, LOC_Os02g07890, LOC_Os01g36860, LOC_Os05g19610, LOC_Os09g26240, LOC_Os03g57740, LOC_Os12g02710, LOC_Os04g27480, LOC_Os08g41840, LOC_Os09g09600, LOC_Os05g26990, LOC_Os02g31210, LOC_Os10g15360, LOC_Os06g41060, LOC_Os12g11160, LOC_Os05g45880, LOC_Os08g19330, LOC_Os11g19480, LOC_Os01g11830, LOC_Os06g42900,
LOC_Os01g42500, LOC_Os01g55870, LOC_Os02g17650, LOC_Os11g07640, LOC_Os06g50780, LOC_Os05g37860, LOC_Os06g22130, LOC_Os12g13950, LOC_Os02g35780, LOC_Os02g15480, LOC_Os01g16590, LOC_Os03g25310, LOC_Os03g28060, LOC_Os05g47630, LOC_Os03g52640, LOC_Os05g13530, LOC_Os09g06810, LOC_Os02g26530, LOC_Os02g40440, LOC_Os02g07350, LOC_Os09g15540, LOC_Os12g41300, LOC_Os11g03080, LOC_Os06g51000, LOC_Os07g10220,
LOC_Os02g41780, LOC_Os02g06440, LOC_Os05g29974, LOC_Os11g06710, LOC_Os09g17760, LOC_Os06g48260, LOC_Os06g01960, LOC_Os08g26860, LOC_Os10g24580, LOC_Os11g31590, LOC_Os03g01900, LOC_Os02g14150, LOC_Os04g18780, LOC_Os03g11990, LOC_Os08g27090, LOC_Os04g34030, LOC_Os12g23520, LOC_Os06g12660, LOC_Os09g12710, LOC_Os11g29140, LOC_Os08g25040, LOC_Os03g37900, LOC_Os04g34050, LOC_Os05g11920, LOC_Os06g09950,
LOC_Os06g13990, LOC_Os05g14710, LOC_Os06g29290, LOC_Os07g13200, LOC_Os03g46500, LOC_Os08g24550, LOC_Os04g02940, LOC_Os11g12810, LOC_Os08g29370, LOC_Os05g40060, LOC_Os09g08440, LOC_Os03g02050, LOC_Os03g29065, LOC_Os05g03020, LOC_Os06g09960, LOC_Os03g05450, LOC_Os01g12090, LOC_Os02g55070, LOC_Os08g25470, LOC_Os03g59950, LOC_Os07g26370, LOC_Os08g02610, LOC_Os01g06970, LOC_Os03g62070, LOC_Os06g30920,
LOC_Os11g42490, LOC_Os11g30640, LOC_Os12g20270, LOC_Os01g67620, LOC_Os03g30660, LOC_Os05g30600, LOC_Os08g11220, LOC_Os02g13320, LOC_Os03g01770, LOC_Os02g10490, LOC_Os09g30170, LOC_Os10g39460, LOC_Os01g66850, LOC_Os07g31900, LOC_Os04g39520, LOC_Os01g43470, LOC_Os08g36690, LOC_Os03g63500, LOC_Os05g14194, LOC_Os09g36090, LOC_Os01g20120, LOC_Os01g12660, LOC_Os07g22210, LOC_Os01g19610, LOC_Os04g51410,
LOC_Os11g01540, LOC_Os01g16750, LOC_Os05g46570, LOC_Os08g10210, LOC_Os03g07690, LOC_Os03g22310, LOC_Os08g44480, LOC_Os10g09360, LOC_Os10g29650, LOC_Os11g13830, LOC_Os02g50120, LOC_Os08g36240, LOC_Os02g29290, LOC_Os04g39160, LOC_Os07g23810, LOC_Os05g27450, LOC_Os04g23880, LOC_Os04g32250, LOC_Os05g26710, LOC_Os03g52020, LOC_Os01g72410, LOC_Os02g50040, LOC_Os01g18850, LOC_Os01g46890, LOC_Os06g50679,
LOC_Os10g32850, LOC_Os02g20870, LOC_Os03g52970, LOC_Os01g12890, LOC_Os03g06000, LOC_Os07g35390, LOC_Os11g41090, LOC_Os02g31110, LOC_Os04g33510, LOC_Os07g36150, LOC_Os01g38860, LOC_Os09g32250, LOC_Os01g16670, LOC_Os11g20580, LOC_Os09g28050, LOC_Os11g35660, LOC_Os01g71460, LOC_Os11g08660, LOC_Os10g24030, LOC_Os07g22460, LOC_Os05g13590, LOC_Os04g42030, LOC_Os11g05440, LOC_Os05g29080, LOC_Os03g10700,
LOC_Os07g04350, LOC_Os01g41280, LOC_Os07g33060, LOC_Os08g34330, LOC_Os02g03000, LOC_Os11g24640, LOC_Os06g19810, LOC_Os08g09110, LOC_Os01g64290, LOC_Os07g20900, LOC_Os03g16210, LOC_Os07g17910, LOC_Os01g23144, LOC_Os03g61750, LOC_Os03g17590, LOC_Os09g23220, LOC_Os02g08030, LOC_Os09g02440, LOC_Os06g40000, LOC_Os03g09310, LOC_Os04g55310, LOC_Os08g43040, LOC_Os02g50600, LOC_Os04g44730, LOC_Os04g46030,
LOC_Os12g35790, LOC_Os08g09900, LOC_Os06g04230, LOC_Os10g29060, LOC_Os01g70150, LOC_Os04g41050, LOC_Os07g07540, LOC_Os05g35620, LOC_Os10g36440, LOC_Os05g40620, LOC_Os10g09150, LOC_Os08g05090, LOC_Os03g40550, LOC_Os05g28540, LOC_Os03g48920, LOC_Os05g43590, LOC_Os12g43710, LOC_Os07g18510, LOC_Os08g26470, LOC_Os04g59460, LOC_Os01g35960, LOC_Os03g10590, LOC_Os12g35900, LOC_Os01g31920, LOC_Os02g33490,
LOC_Os05g37590, LOC_Os04g47640, LOC_Os11g47080, LOC_Os10g05088, LOC_Os01g27190, LOC_Os05g51760, LOC_Os02g05340, LOC_Os04g52580, LOC_Os02g55100, LOC_Os07g16440, LOC_Os04g02140, LOC_Os11g32250, LOC_Os05g18390, LOC_Os04g45040, LOC_Os03g13560, LOC_Os07g18030, LOC_Os08g09715, LOC_Os05g18419, LOC_Os06g48860, LOC_Os12g07190, LOC_Os03g27550, LOC_Os02g19730, LOC_Os11g09375, LOC_Os05g48890, LOC_Os12g37230,
LOC_Os01g25640, LOC_Os04g10180, LOC_Os09g21130, LOC_Os11g43430, LOC_Os04g32490, LOC_Os09g03480, LOC_Os10g06690, LOC_Os04g05460, LOC_Os03g25080, LOC_Os09g01410, LOC_Os07g09060, LOC_Os02g47980, LOC_Os03g30800, LOC_Os03g25304, LOC_Os01g40390, LOC_Os01g67730, LOC_Os03g59460, LOC_Os12g29140, LOC_Os08g39030, LOC_Os10g26850, LOC_Os03g07330, LOC_Os01g08830, LOC_Os01g74340, LOC_Os07g42324, LOC_Os02g44750,
LOC_Os03g09820, HCT1, LOC_Os12g27994, LOC_Os09g29790, LOC_Os09g25110, LOC_Os09g36690, LOC_Os07g15990, LOC_Os08g11520, LOC_Os11g46820, LOC_Os07g36465, LOC_Os01g03710, LOC_Os04g31690, LOC_Os06g01510, LOC_Os01g21290, LOC_Os01g37800, LOC_Os03g30440, LOC_Os10g21574, LOC_Os07g18140, LOC_Os03g50550, LOC_Os08g10730, LOC_Os06g15910, LOC_Os04g52790, LOC_Os06g22660, LOC_Os09g26600, LOC_Os10g07546,
LOC_Os06g09570, LOC_Os02g46710, LOC_Os05g31780, LOC_Os09g32590, LOC_Os01g45460, LOC_Os01g12860, LOC_Os05g14070, LOC_Os01g62640, LOC_Os12g13600, LOC_Os02g49110, LOC_Os02g14800, LOC_Os12g12740, LOC_Os01g52420, LOC_Os04g21230, LOC_Os04g37640, LOC_Os09g02350, LOC_Os06g33910, LOC_Os03g43730, LOC_Os10g08580, LOC_Os02g57870, LOC_Os01g56990, LOC_Os10g03630, LOC_Os07g11830, LOC_Os04g52760, LOC_Os02g02900,
LOC_Os02g15770, LOC_Os08g26680, LOC_Os10g11340, LOC_Os03g07840, LOC_Os03g33920, LOC_Os04g58055, LOC_Os09g01280, LOC_Os12g08390, LOC_Os12g16990, LOC_Os09g10250, LOC_Os07g22450, LOC_Os04g52650, LOC_Os07g16530, LOC_Os02g27370, LOC_Os11g23810, LOC_Os03g01790, LOC_Os01g24760, LOC_Os05g24760, LOC_Os03g60540, LOC_Os10g23120, LOC_Os08g30360, LOC_Os02g54750, LOC_Os03g10220, LOC_Os04g19400, LOC_Os02g42100,
LOC_Os06g07490, LOC_Os04g01830, LOC_Os06g33460, LOC_Os12g39350, LOC_Os08g39600, LOC_Os09g39590, LOC_Os09g20540, LOC_Os02g38420, LOC_Os10g04342, LOC_Os12g27310, LOC_Os09g07040, LOC_Os12g16140, LOC_Os11g14980, LOC_Os02g12794, LOC_Os05g20460, LOC_Os10g33620, LOC_Os05g43960, LOC_Os01g40830, LOC_Os10g37990, LOC_Os01g34940, LOC_Os03g24430, LOC_Os02g44950, LOC_Os11g04890, LOC_Os02g04400, LOC_Os02g30840,
LOC_Os01g67480, LOC_Os08g03410, LOC_Os04g02100, LOC_Os08g04810, LOC_Os10g08830, LOC_Os09g10360, LOC_Os04g28880, LOC_Os12g01030, LOC_Os01g44250, LOC_Os11g40600, LOC_Os02g38440, LOC_Os07g13890, LOC_Os07g12520, LOC_Os03g10710, LOC_Os09g04560, LOC_Os06g22210, LOC_Os03g57880, LOC_Os04g18820, LOC_Os05g12440, LOC_Os12g29960, LOC_Os06g49200, LOC_Os04g45990, LOC_Os09g27550, LOC_Os04g21130, LOC_Os07g46580,
LOC_Os12g33820, LOC_Os09g18010, LOC_Os12g11990, LOC_Os06g36630, LOC_Os04g39410, LOC_Os11g06320, LOC_Os01g14370, LOC_Os03g08110, LOC_Os06g46400, LOC_Os06g42330, LOC_Os01g46090, LOC_Os12g31870, LOC_Os01g18340, LOC_Os07g05920, LOC_Os07g41730, LOC_Os02g04430, LOC_Os01g72205, LOC_Os01g09790, LOC_Os02g14250, LOC_Os04g49720, LOC_Os04g58880, LOC_Os01g51660, LOC_Os12g42210, LOC_Os11g36940, LOC_Os08g09170,
LOC_Os02g20270, LOC_Os06g04980, LOC_Os09g20910, LOC_Os01g74050, LOC_Os04g54330, LOC_Os03g33660, LOC_Os09g20320, LOC_Os06g40770, LOC_Os09g32480, LOC_Os05g16060, LOC_Os11g31850, LOC_Os01g43880, LOC_Os01g33940, LOC_Os01g39120, LOC_Os05g38600, LOC_Os03g20140, LOC_Os06g08760, LOC_Os01g01420, LOC_Os07g06890, LOC_Os12g34920, LOC_Os10g36180, LOC_Os03g29600, LOC_Os11g14810, LOC_Os11g31420, LOC_Os03g21530,
LOC_Os12g25790, LOC_Os05g30160, LOC_Os06g34400, LOC_Os07g12590, LOC_Os09g32520, LOC_Os03g48580, LOC_Os06g42770, LOC_Os05g17730, LOC_Os08g40960, LOC_Os10g21540, LOC_Os09g25700, LOC_Os03g42020, LOC_Os10g41660, LOC_Os05g47720, LOC_Os07g12890, LOC_Os11g10070, LOC_Os05g31920, LOC_Os07g01730, LOC_Os12g06980, LOC_Os09g08520, LOC_Os02g08340, LOC_Os01g36940, LOC_Os08g03910, LOC_Os02g19780, LOC_Os02g48470,
LOC_Os02g33990, LOC_Os12g21870, LOC_Os09g12680, LOC_Os01g05350, LOC_Os02g18850, LOC_Os08g30870, LOC_Os03g07060, LOC_Os11g22390, LOC_Os01g49010, LOC_Os05g43810, LOC_Os10g38550, LOC_Os10g10744, LOC_Os11g07500, LOC_Os10g26010, LOC_Os03g27890, LOC_Os09g19940, LOC_Os04g05080, LOC_Os04g56010, LOC_Os07g01880, LOC_Os11g47500, LOC_Os07g28860, LOC_Os04g54630, LOC_Os04g14530, LOC_Os02g27140, LOC_Os10g29570,
LOC_Os10g39880, LOC_Os05g46300, LOC_Os05g18640, LOC_Os05g20330, LOC_Os11g19980, LOC_Os11g45930, LOC_Os06g23860, LOC_Os08g37050, LOC_Os01g54250, LOC_Os01g15950, LOC_Os11g20310, LOC_Os01g18140, LOC_Os04g25790, LOC_Os08g40210, LOC_Os06g12080, LOC_Os12g23720, LOC_Os01g18060, LOC_Os11g01350, LOC_Os03g60560, LOC_Os07g17560, LOC_Os08g27330, LOC_Os02g53450, LOC_Os04g29200, LOC_Os01g33830, LOC_Os04g55210,
LOC_Os05g35290, LOC_Os09g14630, LOC_Os11g11720, LOC_Os03g45350, LOC_Os05g44110, ChrSy.fgenesh.gene.89, LOC_Os08g36790, LOC_Os01g68340, LOC_Os09g23770, LOC_Os12g25050, LOC_Os01g70660, LOC_Os03g37520, LOC_Os12g42950, LOC_Os10g37410, LOC_Os10g01960, LOC_Os08g20379, LOC_Os12g20050, LOC_Os02g06980, LOC_Os07g41370, LOC_Os04g02840, LOC_Os09g29370, LOC_Os06g14070, LOC_Os06g14950, LOC_Os06g40670, LOC_Os05g25440,
LOC_Os01g49460, LOC_Os11g27020, LOC_Os03g59140, LOC_Os09g38590, LOC_Os05g09590, LOC_Os12g01010, LOC_Os03g08620, LOC_Os05g11970, LOC_Os03g46610, LOC_Os08g04830, LOC_Os02g50500, LOC_Os04g20054, LOC_Os03g58720, LOC_Os08g05330, LOC_Os04g16690, LOC_Os01g35810, LOC_Os01g21180, LOC_Os03g29750, LOC_Os03g26791, LOC_Os03g21100, LOC_Os05g39400, LOC_Os03g13940, LOC_Os11g02700, LOC_Os01g12650, LOC_Os09g03050,
LOC_Os09g38020, LOC_Os02g21480, LOC_Os07g28940, LOC_Os03g36790, LOC_Os06g45070, LOC_Os12g24340, LOC_Os01g06990, LOC_Os08g32260, LOC_Os09g37260, LOC_Os03g38990, LOC_Os03g25250, LOC_Os06g07474, LOC_Os07g18180, LOC_Os07g19080, LOC_Os06g31290, LOC_Os05g37330, LOC_Os01g05200, LOC_Os05g36960, LOC_Os11g25740, LOC_Os12g23840, LOC_Os08g01280, LOC_Os05g26194, LOC_Os05g24150, LOC_Os08g06160, LOC_Os04g24414,
LOC_Os07g30790, LOC_Os12g15222, LOC_Os02g06930, LOC_Os07g27100, LOC_Os11g08470, LOC_Os01g07870, LOC_Os08g41420, LOC_Os01g03820, LOC_Os10g39510, LOC_Os08g10010, LOC_Os06g12455, LOC_Os01g45630, LOC_Os11g13680, LOC_Os06g26290, LOC_Os08g21940, LOC_Os06g22390, LOC_Os04g13690, LOC_Os01g39040, LOC_Os10g01670, LOC_Os09g33960, LOC_Os05g49290, LOC_Os03g32590, LOC_Os07g17770, LOC_Os08g25230, LOC_Os09g12050,
LOC_Os08g21770, LOC_Os11g16810, LOC_Os08g01930, LOC_Os06g03165, LOC_Os03g22950, LOC_Os08g05010, LOC_Os01g39270, LOC_Os12g17490, LOC_Os03g35420, LOC_Os05g18350, LOC_Os02g44930, LOC_Os08g13699, LOC_Os04g52980, LOC_Os01g25660, LOC_Os10g03360, LOC_Os09g02830, LOC_Os04g18590, LOC_Os07g35170, LOC_Os02g53880, LOC_Os11g06550, LOC_Os03g57100, LOC_Os05g02840, LOC_Os03g17470, LOC_Os03g58240, LOC_Os11g14290,
LOC_Os11g26990, LOC_Os11g27630, LOC_Os04g14820, LOC_Os05g11350, LOC_Os06g30330, LOC_Os07g12530, LOC_Os07g29720, LOC_Os01g49960, LOC_Os01g70130, LOC_Os09g01610, LOC_Os06g50340, LOC_Os01g26060, LOC_Os01g48170, LOC_Os10g26490, LOC_Os09g35770, LOC_Os03g41612, LOC_Os01g37380, LOC_Os11g17070, LOC_Os06g07390, LOC_Os08g05880, LOC_Os08g16210, LOC_Os04g25650, LOC_Os01g44190, LOC_Os06g15130, LOC_Os10g38386,
LOC_Os11g28740, LOC_Os08g15090, LOC_Os10g29630, LOC_Os04g17220, LOC_Os10g28400, LOC_Os07g43970, LOC_Os06g04910, LOC_Os11g06540, LOC_Os05g40570, LOC_Os03g49450, LOC_Os01g42630, LOC_Os02g04800, LOC_Os10g40010, LOC_Os07g31130, LOC_Os03g57930, LOC_Os06g46730, LOC_Os05g05040, LOC_Os11g19900, LOC_Os05g10940, LOC_Os07g33330, LOC_Os02g15310, LOC_Os04g47650, LOC_Os10g28060, LOC_Os07g29280, LOC_Os01g47340,
LOC_Os12g08660, LOC_Os05g42010, LOC_Os03g54160, LOC_Os07g43360, LOC_Os03g01170, LOC_Os03g10290, LOC_Os03g57130, LOC_Os11g09200, LOC_Os05g07000, LOC_Os12g06800, LOC_Os02g26820, LOC_Os09g28920, LOC_Os10g34030, LOC_Os06g20050, LOC_Os01g10850, LOC_Os12g17600, LOC_Os02g12090, LOC_Os05g49810, LOC_Os01g10940, LOC_Os04g59040, LOC_Os01g37530, LOC_Os08g01660, LOC_Os06g23600, ChrSy.fgenesh.gene.8, LOC_Os05g38490,
LOC_Os08g11100, LOC_Os06g05410, LOC_Os07g44950, LOC_Os02g38690, LOC_Os04g54090, LOC_Os08g01230, LOC_Os03g15310, LOC_Os03g44860, LOC_Os02g36000, LOC_Os03g10160, LOC_Os12g19304, LOC_Os09g29350, LOC_Os01g43510, LOC_Os01g41970, LOC_Os02g15050, LOC_Os08g44540, LOC_Os10g10664, LOC_Os05g49164, LOC_Os06g09910, LOC_Os03g22250, LOC_Os11g34240, LOC_Os08g09830, LOC_Os06g24560, LOC_Os11g46870, LOC_Os08g24670,
LOC_Os09g36370, LOC_Os07g01320, LOC_Os06g34960, LOC_Os02g22070, LOC_Os07g28910, LOC_Os09g36290, LOC_Os11g08280, LOC_Os09g26360, LOC_Os02g33540, LOC_Os06g06680, LOC_Os01g68950, LOC_Os10g34450, LOC_Os06g46010, LOC_Os06g39640, LOC_Os02g55370, LOC_Os01g23460, LOC_Os07g46370, LOC_Os05g08350, LOC_Os11g12520, LOC_Os08g06260, LOC_Os03g11540, LOC_Os11g09510, LOC_Os07g07040, LOC_Os07g48610, LOC_Os11g41350,
LOC_Os08g28980, LOC_Os04g45240, LOC_Os07g15090, LOC_Os07g09710, LOC_Os01g23650, LOC_Os06g03920, LOC_Os03g50730, LOC_Os12g31990, LOC_Os01g56750, LOC_Os01g65210, LOC_Os04g32160, LOC_Os05g23290, LOC_Os02g33050, LOC_Os01g45970, LOC_Os11g26350, LOC_Os03g37180, LOC_Os08g41480, LOC_Os04g16080, LOC_Os09g25150, ChrSy.fgenesh.gene.55, LOC_Os07g37520, LOC_Os12g12664, LOC_Os10g34990, LOC_Os02g35160, LOC_Os12g09820,
LOC_Os08g13469, LOC_Os10g32300, LOC_Os04g32180, LOC_Os09g02200, LOC_Os06g37740, LOC_Os06g04820, LOC_Os12g23960, LOC_Os04g22780, LOC_Os11g40620, LOC_Os12g13295, LOC_Os09g10710, LOC_Os06g50154, LOC_Os02g26080, LOC_Os10g40580, LOC_Os04g09450, LOC_Os09g17260, LOC_Os05g46700, LOC_Os08g29430, LOC_Os12g41880, LOC_Os09g10160, LOC_Os11g45270, LOC_Os03g18960, LOC_Os01g38700, LOC_Os06g46710, LOC_Os05g41490,
LOC_Os07g29210, LOC_Os09g10290, LOC_Os11g32790, LOC_Os11g47640, LOC_Os03g48010, LOC_Os07g13860, LOC_Os07g29380, LOC_Os06g40680, LOC_Os01g61370, LOC_Os03g48840, LOC_Os02g53280, LOC_Os05g48310, LOC_Os12g35980, LOC_Os02g23829, LOC_Os05g15300, LOC_Os05g23720, LOC_Os06g40270, LOC_Os03g47570, LOC_Os08g45070, LOC_Os06g05368, LOC_Os05g45430, LOC_Os03g05090, LOC_Os12g22900, LOC_Os04g49394, LOC_Os03g58764,
LOC_Os12g12340, LOC_Os03g25090, LOC_Os04g25960, LOC_Os10g39520, LOC_Os01g21380, LOC_Os05g39100, LOC_Os03g34230, LOC_Os08g28790, LOC_Os09g17270, LOC_Os05g10414, LOC_Os01g34030, LOC_Os07g43610, LOC_Os04g20360, LOC_Os03g43684, LOC_Os05g16340, LOC_Os08g06220, LOC_Os01g60160, LOC_Os01g03350, LOC_Os05g09290, LOC_Os07g26060, LOC_Os11g41960, LOC_Os03g40270, LOC_Os12g02050, LOC_Os05g11040, LOC_Os11g02020,
LOC_Os08g38610, LOC_Os01g42130, LOC_Os09g07300, LOC_Os03g47090, LOC_Os09g14190, LOC_Os07g13140, LOC_Os08g24090, LOC_Os01g33050, LOC_Os02g18470, LOC_Os09g25490, LOC_Os06g05090, LOC_Os10g34180, LOC_Os07g49220, LOC_Os08g04670, LOC_Os08g13530, LOC_Os04g53700, LOC_Os03g02420, LOC_Os07g32420, LOC_Os08g34510, LOC_Os06g31770, ChrUn.fgenesh.gene.63, LOC_Os02g54210, LOC_Os04g46790, LOC_Os04g04180, LOC_Os08g03002,
LOC_Os08g16630, LOC_Os10g01540, LOC_Os06g49150, LOC_Os06g02480, LOC_Os09g23570, LOC_Os08g27870, LOC_Os11g26220, LOC_Os01g35270, LOC_Os01g41060, LOC_Os01g37950, LOC_Os12g13930, LOC_Os11g22460, LOC_Os01g46250, LOC_Os08g38250, LOC_Os10g20200, LOC_Os05g22630, LOC_Os11g05450, LOC_Os03g16824, LOC_Os12g01420, LOC_Os04g47090, LOC_Os01g24650, LOC_Os06g21099, LOC_Os07g19020, LOC_Os02g30830, LOC_Os06g47040,
LOC_Os08g25360, LOC_Os04g23890, LOC_Os07g02890, LOC_Os02g35450, LOC_Os06g44240, LOC_Os07g44740, LOC_Os11g38810, LOC_Os08g05840, LOC_Os12g32544, LOC_Os12g32230, LOC_Os06g42840, LOC_Os06g08740, LOC_Os03g45000, LOC_Os09g20960, LOC_Os12g13720, LOC_Os01g25189, LOC_Os01g40410, LOC_Os03g38860, LOC_Os02g30120, LOC_Os01g43390, LOC_Os11g13520, LOC_Os10g40200, LOC_Os06g25260, LOC_Os01g50040, LOC_Os10g18010,
LOC_Os01g53630, LOC_Os02g10310, LOC_Os12g18690, LOC_Os05g17849, LOC_Os12g06030, LOC_Os11g31680, LOC_Os01g52200, LOC_Os06g51160, LOC_Os10g04750, LOC_Os04g35930, LOC_Os05g45230, LOC_Os02g47190, LOC_Os01g19230, LOC_Os06g37020, LOC_Os10g25680, LOC_Os11g38390, LOC_Os02g32730, LOC_Os02g55570, LOC_Os07g42104, LOC_Os04g41930, LOC_Os10g33270, LOC_Os02g58530, LOC_Os01g49060, LOC_Os11g02800, LOC_Os06g26280

Regulon: LOC_Os02g55380 targets
